A KEGG organism pathway
Organism: Tachysurus fulvidraco (yellow catfish) (Eukaryotes > Animals > Fishes > Siluriformes)
Derived from the reference map by orthology, which does not show that the pathway is active here.

Reactions
* 1-Methylxanthine => 1-Methyluric acid. 1-Methylxanthine + H2O + Oxygen <=> 1-Methyluric acid + Hydrogen peroxide (R07942, EC 1.17.3.2). Catalysed by xanthine dehydrogenase/oxidase: xdh (113651189).
* 1,3,7-Trimethyluric acid => 3,6,8-Trimethylallantoin. 1,3,7-Trimethyluric acid + Oxygen + 2 H2O <=> 3,6,8-Trimethylallantoin + CO2 + Hydrogen peroxide (R07981, EC 1.7.3.3). Catalysed by urate oxidase: uox (113651623).
* 1,7-Dimethylxanthine => 1,7-Dimethyluric acid. 1,7-Dimethylxanthine + Oxygen + H2O <=> 1,7-Dimethyluric acid + Hydrogen peroxide (R07977, EC 1.17.3.2). Catalysed by xanthine dehydrogenase/oxidase: xdh.
* Theobromine => 3,7-Dimethyluric acid. Theobromine + H2O + Oxygen <=> 3,7-Dimethyluric acid + Hydrogen peroxide (R07978, EC 1.17.3.2). Catalysed by xanthine dehydrogenase/oxidase: xdh.
* 7-Methylxanthine => 7-Methyluric acid. 7-Methylxanthine + Oxygen + H2O <=> 7-Methyluric acid + Hydrogen peroxide (R07979, EC 1.17.3.2). Catalysed by xanthine dehydrogenase/oxidase: xdh.

Name of this pathway: Caffeine metabolism - Tachysurus fulvidraco (yellow catfish)
KEGG pathway tfd00232
Class: Metabolism > Biosynthesis of other secondary metabolites
